A KEGG organism pathway
Organism: Methanocaldococcus jannaschii (Prokaryotes > Archaea > Methanobacteriota > Methanocaldococcus)
Derived from the reference map by orthology, which does not show that the pathway is active here.

## Reactions
- Propanoate <=> Propanoyl-CoA. ATP + Propanoate + CoA <=> ADP + Orthophosphate + Propanoyl-CoA (R00920, EC 6.2.1.13). Catalysed by acetate---CoA ligase (ADP-forming): MJ_0590.
- Propanoyl-CoA => 2-Oxobutanoate. 2 Oxidized ferredoxin + 2-Oxobutanoate + CoA <=> 2 Reduced ferredoxin + Propanoyl-CoA + CO2 + 2 H+ (R01199, EC 1.2.7.1). Catalysed by pyruvate ferredoxin oxidoreductase alpha subunit: MJ_0267; pyruvate ferredoxin oxidoreductase beta subunit: MJ_0266; pyruvate ferredoxin oxidoreductase delta subunit: MJ_0268; pyruvate ferredoxin oxidoreductase gamma subunit: MJ_0269.
- Enzyme N6-(dihydrolipoyl)lysine => Enzyme N6-(lipoyl)lysine. Enzyme N6-(dihydrolipoyl)lysine + NAD+ <=> Enzyme N6-(lipoyl)lysine + NADH + H+ (R07618, EC 1.8.1.4). Catalysed by dihydrolipoyl dehydrogenase: MJ_0636.
- Succinate <=> Succinyl-CoA. ATP + Succinate + CoA <=> ADP + Orthophosphate + Succinyl-CoA (R00405, EC 6.2.1.5). Catalysed by succinyl-CoA synthetase alpha subunit: MJ_1246; succinyl-CoA synthetase beta subunit: MJ_0210.

## Compounds on the reference map, across all species
Acetyl-CoA; Succinate; Thiamin diphosphate; Malonyl-CoA; Succinyl-CoA; beta-Alanine; Propanoyl-CoA; 2-Oxobutanoate; Glycerone phosphate; Propanoate; (S)-Lactate; 3-Oxopropanoate; (S)-Lactaldehyde; Propanal; Acrylic acid; Methylglyoxal; Propane-1,2-diol; (S)-Methylmalonyl-CoA; Propynoate; Lactoyl-CoA; Propenoyl-CoA; 3-Hydroxypropanoate; (R)-Methylmalonyl-CoA; Methylmalonate; 2-Methylcitrate; beta-Alanyl-CoA; Propanoyl phosphate; (Z)-But-2-ene-1,2,3-tricarboxylate; (2S,3R)-3-Hydroxybutane-1,2,3-tricarboxylate; Hydroxyacetone; 3-Hydroxypropionyl-CoA; Propane-1-ol; Propionyladenylate; 2-Hydroxybutanoic acid; 3-Oxopropionyl-CoA; (S)-Methylmalonate semialdehyde; Enzyme N6-(lipoyl)lysine; Enzyme N6-(dihydrolipoyl)lysine; 2-(alpha-Hydroxypropyl)thiamine diphosphate; Enzyme N6-(S-propyldihydrolipoyl)lysine; 2-Methyl-trans-aconitate

The pathway described above: Propanoate metabolism - Methanocaldococcus jannaschii
KEGG pathway mja00640
Class: Metabolism > Carbohydrate metabolism

## Related pathways
- Glycolysis / Gluconeogenesis; Citrate cycle (TCA cycle); Glycine, serine and threonine metabolism; Cysteine and methionine metabolism; Valine, leucine and isoleucine degradation; beta-Alanine metabolism; Pyruvate metabolism; C5-Branched dibasic acid metabolism; Pantothenate and CoA biosynthesis
